Organism: Halonotius roseus. Proteins placed by automatic annotation (unreviewed entries).

Sub-pathway: UMP from uracil
Step 1 of 1: uracil phosphoribosyltransferase (EC 2.4.2.9). Genes: upp (EWF95_08350, A0A544QNJ8)
  UMP + diphosphate = 5-phospho-alpha-D-ribose 1-diphosphate + uracil [RHEA:13017]

Pathway: UMP biosynthesis via salvage pathway (pyrimidine metabolism) in Halonotius roseus.
